Quinolate metabolism in Nipponia nippon

Class: Secondary metabolite metabolism. Proteins placed by automatic annotation (unreviewed entries).

Member: aminocarboxymuconate-semialdehyde decarboxylase (EC 4.1.1.45). Genes: Y956_06105 (A0A091UWU6)
  (2Z,4Z)-2-amino-3-carboxymuconate 6-semialdehyde + H(+) = 2-aminomuconate 6-semialdehyde + CO2 [RHEA:16557]
